Pathway: Steroid degradation - Lysinibacillus louembei
KEGG pathway llb00984
Organism: Lysinibacillus louembei (Prokaryotes > Bacteria > Bacilli > Lysinibacillus)
Projected from a reference pathway through KEGG orthologs, so not all of it need apply to this organism.
Class: Metabolism > Xenobiotics biodegradation and metabolism

Reactions
  3-[(3aS,4S,5R,7aS)-5-Hydroxy-7a-methyl-1-oxooctahydro-1H-inden-4-yl]-3-oxopropanoyl-CoA => Acetyl-CoA + (3aS,4S,5R,7aS)-5-Hydroxy-7a-methyl-1-oxooctahydro-1H-indene-4-carboxyl-CoA. 3-[(3aS,4S,5R,7aS)-5-Hydroxy-7a-methyl-1-oxooctahydro-1H-inden-4-yl]-3-oxopropanoyl-CoA + CoA <=> (3aS,4S,5R,7aS)-5-Hydroxy-7a-methyl-1-oxooctahydro-1H-indene-4-carboxyl-CoA + Acetyl-CoA (R13479, EC 2.3.1.16). Catalysed by acetyl-CoA acyltransferase: R6U77_10440, R6U77_10645.
  9-Carboxy-6-methyl-3,7-dioxononanoyl-CoA => Acetyl-CoA + 7-Carboxy-4-methyl-5-oxoheptanoyl-CoA. 9-Carboxy-6-methyl-3,7-dioxononanoyl-CoA + CoA <=> 7-Carboxy-4-methyl-5-oxoheptanoyl-CoA + Acetyl-CoA (R13483, EC 2.3.1.16). Catalysed by acetyl-CoA acyltransferase: R6U77_10440, R6U77_10645.
  3,24-Dioxocholest-4-en-26-oyl-CoA => Propanoyl-CoA + 3-Oxochol-4-en-24-oyl-CoA. 3,24-Dioxocholest-4-en-26-oyl-CoA + CoA <=> 3-Oxochol-4-en-24-oyl-CoA + Propanoyl-CoA (R13467, EC 2.3.1.16). Catalysed by acetyl-CoA acyltransferase: R6U77_10440, R6U77_10645.
  3,22-Dioxochol-4-en-24-oyl-CoA => Acetyl-CoA + 3-Oxopregnene-20-carboxyl-CoA. 3,22-Dioxochol-4-en-24-oyl-CoA + CoA <=> 3-Oxopregnene-20-carboxyl-CoA + Acetyl-CoA (R13471, EC 2.3.1.16). Catalysed by acetyl-CoA acyltransferase: R6U77_10440, R6U77_10645.
